Clusters of the STRING functional association network
Organism: Calidris pugnax

Mostly uncharacterized, incl. DAN domain, and Metamorphosis: RNF25 (Ring finger protein 25); SH3BP5 (SH3 domain binding protein 5); METTL6 (Methyltransferase like 6); ZNRF2 (Zinc and ring finger 2); RSPRY1 (Ring finger and SPRY domain containing 1); ARL2BP (ADP-ribosylation factor-like protein 2-binding protein); FKBP14 (FKBP prolyl isomerase 14); SOSTDC1 (Sclerostin domain containing 1); ZNF408 (Zinc finger protein 408); CRHBP (Corticotropin releasing hormone binding protein); GPATCH3 (G-patch domain containing 3)
Mixed, incl. Metamorphosis, and Varicosity: ZNRF2 (Zinc and ring finger 2); RSPRY1 (Ring finger and SPRY domain containing 1); ARL2BP (ADP-ribosylation factor-like protein 2-binding protein); FKBP14 (FKBP prolyl isomerase 14); CRHBP (Corticotropin releasing hormone binding protein)
Mixed, incl. E3 Ubiquitin ligase, and Peptidyl-tRNA hydrolase PTH2: NRDC (Nardilysin convertase); LOC106886720 (Mitochondrial ubiquitin ligase activator of nfkb 1-A-like); FKBP8 (FKBP prolyl isomerase 8); NR6A1 (Nuclear receptor subfamily 6 group A member 1); MUL1 (Mitochondrial E3 ubiquitin protein ligase 1); PTRH2 (peptidyl-tRNA hydrolase 2)
Mixed, incl. tRNA (cytosine-3-)-methyltransferase activity, and Small integral membrane protein 3: SMIM3 (Small integral membrane protein 3); LOC106886340 (Transmembrane protein 56-B-like); PLCXD2 (Phosphatidylinositol specific phospholipase C X domain containing 2); METTL8 (Methyltransferase like 8); ENSCPUP00000006815 (annotation not available); METTL2A (Methyltransferase like 2A); DLX4 (Distal-less homeobox 4); LOC106899055 (Serine/threonine-protein kinase SBK1-like); PLCXD3 (Phosphatidylinositol specific phospholipase C X domain containing 3); SBK1 (SH3 domain binding kinase 1)
tRNA (cytosine-3-)-methyltransferase activity, and Small integral membrane protein 3: SMIM3 (Small integral membrane protein 3); LOC106886340 (Transmembrane protein 56-B-like); METTL8 (Methyltransferase like 8); METTL2A (Methyltransferase like 2A); DLX4 (Distal-less homeobox 4)
tRNA modification, and Protein ufmylation: DPH1 (Diphthamide biosynthesis 1); TEX2 (Testis expressed 2); DUS1L (Dihydrouridine synthase 1 like); TRMT5 (tRNA methyltransferase 5); ELP1 (Elongator complex protein 1); THADA (THADA armadillo repeat containing); LCMT2 (Leucine carboxyl methyltransferase 2); DUS2 (Dihydrouridine synthase 2); DPH2 (Diphthamide biosynthesis 2); QPCT (Glutaminyl-peptide cyclotransferase); TRMT44 (tRNA methyltransferase 44 homolog); DPH6 (Diphthamine biosynthesis 6); TRMT13 (tRNA methyltransferase 13 homolog); DPH5 (Diphthamide biosynthesis 5); UBA5 (Ubiquitin like modifier activating enzyme 5); MOCS3 (Molybdenum cofactor synthesis 3); ELP2 (Elongator acetyltransferase complex subunit 2); ABITRAM (Actin binding transcription modulator); TRMT12 (tRNA methyltransferase 12 homolog); ENSCPUP00000008426 (annotation not available); QTRT2 (Queuine tRNA-ribosyltransferase accessory subunit 2); TYW1 (tRNA-yW synthesizing protein 1 homolog); WDYHV1 (WDYHV motif containing 1); CARF (Calcium responsive transcription factor); TYW5 (tRNA-yW synthesizing protein 5); ENSCPUP00000011877 (annotation not available); DDRGK1 (DDRGK domain containing 1); UFL1 (UFM1 specific ligase 1); CTU2 (Cytosolic thiouridylase subunit 2); TMED6 (Transmembrane p24 trafficking protein 6); URM1 (Ubiquitin related modifier 1); DTWD2 (DTW domain containing 2); ARV1 (ARV1 homolog, fatty acid homeostasis modulator); LOC106884652 (Testis-expressed sequence 2 protein-like); CTU1 (Cytosolic thiouridylase subunit 1); TRABD (TraB domain containing); UFM1 (Ubiquitin fold modifier 1); LOC106902412 (Probable tRNA methyltransferase 9-like protein); ELP3 (Elongator acetyltransferase complex subunit 3); BCAP29 (B cell receptor associated protein 29); DUS4L (Dihydrouridine synthase 4 like); GPR22 (G protein-coupled receptor 22); MCF2L2 (MCF.2 cell line derived transforming sequence-like 2); CDK5RAP3 (CDK5 regulatory subunit associated protein 3); TYW3 (tRNA-yW synthesizing protein 3 homolog); UFSP2 (UFM1 specific peptidase 2); TSR3 (TSR3 ribosome maturation factor); THUMPD1 (THUMP domain containing 1); ELP4 (Elongator acetyltransferase complex subunit 4); PUS10 (Pseudouridine synthase 10); SLC66A1 (Solute carrier family 66 member 1); ELP6 (Elongator acetyltransferase complex subunit 6); ENSCPUP00000028322 (annotation not available); ENSCPUP00000028323 (annotation not available); PDZD8 (PDZ domain containing 8)
tRNA modification, and Protein ufmylation: DPH1 (Diphthamide biosynthesis 1); DUS1L (Dihydrouridine synthase 1 like); TRMT5 (tRNA methyltransferase 5); ELP1 (Elongator complex protein 1); THADA (THADA armadillo repeat containing); LCMT2 (Leucine carboxyl methyltransferase 2); DUS2 (Dihydrouridine synthase 2); DPH2 (Diphthamide biosynthesis 2); QPCT (Glutaminyl-peptide cyclotransferase); TRMT44 (tRNA methyltransferase 44 homolog); DPH6 (Diphthamine biosynthesis 6); TRMT13 (tRNA methyltransferase 13 homolog); DPH5 (Diphthamide biosynthesis 5); UBA5 (Ubiquitin like modifier activating enzyme 5); MOCS3 (Molybdenum cofactor synthesis 3); ELP2 (Elongator acetyltransferase complex subunit 2); ABITRAM (Actin binding transcription modulator); TRMT12 (tRNA methyltransferase 12 homolog); ENSCPUP00000008426 (annotation not available); QTRT2 (Queuine tRNA-ribosyltransferase accessory subunit 2); TYW1 (tRNA-yW synthesizing protein 1 homolog); WDYHV1 (WDYHV motif containing 1); CARF (Calcium responsive transcription factor); TYW5 (tRNA-yW synthesizing protein 5); ENSCPUP00000011877 (annotation not available); DDRGK1 (DDRGK domain containing 1); UFL1 (UFM1 specific ligase 1); CTU2 (Cytosolic thiouridylase subunit 2); TMED6 (Transmembrane p24 trafficking protein 6); URM1 (Ubiquitin related modifier 1); DTWD2 (DTW domain containing 2); CTU1 (Cytosolic thiouridylase subunit 1); TRABD (TraB domain containing); UFM1 (Ubiquitin fold modifier 1); LOC106902412 (Probable tRNA methyltransferase 9-like protein); ELP3 (Elongator acetyltransferase complex subunit 3); CDK5RAP3 (CDK5 regulatory subunit associated protein 3); TYW3 (tRNA-yW synthesizing protein 3 homolog); UFSP2 (UFM1 specific peptidase 2); TSR3 (TSR3 ribosome maturation factor); THUMPD1 (THUMP domain containing 1); ELP4 (Elongator acetyltransferase complex subunit 4); PUS10 (Pseudouridine synthase 10); SLC66A1 (Solute carrier family 66 member 1); ELP6 (Elongator acetyltransferase complex subunit 6); ENSCPUP00000028322 (annotation not available); ENSCPUP00000028323 (annotation not available)
tRNA modification, and Peptidyl-diphthamide metabolic process: DPH1 (Diphthamide biosynthesis 1); DUS1L (Dihydrouridine synthase 1 like); TRMT5 (tRNA methyltransferase 5); ELP1 (Elongator complex protein 1); THADA (THADA armadillo repeat containing); LCMT2 (Leucine carboxyl methyltransferase 2); DUS2 (Dihydrouridine synthase 2); DPH2 (Diphthamide biosynthesis 2); TRMT44 (tRNA methyltransferase 44 homolog); DPH6 (Diphthamine biosynthesis 6); TRMT13 (tRNA methyltransferase 13 homolog); DPH5 (Diphthamide biosynthesis 5); MOCS3 (Molybdenum cofactor synthesis 3); ELP2 (Elongator acetyltransferase complex subunit 2); ABITRAM (Actin binding transcription modulator); TRMT12 (tRNA methyltransferase 12 homolog); ENSCPUP00000008426 (annotation not available); TYW1 (tRNA-yW synthesizing protein 1 homolog); CARF (Calcium responsive transcription factor); TYW5 (tRNA-yW synthesizing protein 5); CTU2 (Cytosolic thiouridylase subunit 2); URM1 (Ubiquitin related modifier 1); DTWD2 (DTW domain containing 2); CTU1 (Cytosolic thiouridylase subunit 1); LOC106902412 (Probable tRNA methyltransferase 9-like protein); ELP3 (Elongator acetyltransferase complex subunit 3); TYW3 (tRNA-yW synthesizing protein 3 homolog); TSR3 (TSR3 ribosome maturation factor); THUMPD1 (THUMP domain containing 1); ELP4 (Elongator acetyltransferase complex subunit 4); PUS10 (Pseudouridine synthase 10); SLC66A1 (Solute carrier family 66 member 1); ELP6 (Elongator acetyltransferase complex subunit 6); ENSCPUP00000028322 (annotation not available); ENSCPUP00000028323 (annotation not available)
tRNA modification, and Lysine transport: DUS1L (Dihydrouridine synthase 1 like); TRMT5 (tRNA methyltransferase 5); THADA (THADA armadillo repeat containing); LCMT2 (Leucine carboxyl methyltransferase 2); DUS2 (Dihydrouridine synthase 2); TRMT44 (tRNA methyltransferase 44 homolog); TRMT13 (tRNA methyltransferase 13 homolog); ABITRAM (Actin binding transcription modulator); TRMT12 (tRNA methyltransferase 12 homolog); ENSCPUP00000008426 (annotation not available); TYW1 (tRNA-yW synthesizing protein 1 homolog); CARF (Calcium responsive transcription factor); TYW5 (tRNA-yW synthesizing protein 5); DTWD2 (DTW domain containing 2); TYW3 (tRNA-yW synthesizing protein 3 homolog); TSR3 (TSR3 ribosome maturation factor); THUMPD1 (THUMP domain containing 1); PUS10 (Pseudouridine synthase 10); SLC66A1 (Solute carrier family 66 member 1)
Mixed, incl. Wybutosine metabolic process, and Met-10+ like-protein: TRMT5 (tRNA methyltransferase 5); THADA (THADA armadillo repeat containing); LCMT2 (Leucine carboxyl methyltransferase 2); ABITRAM (Actin binding transcription modulator); TRMT12 (tRNA methyltransferase 12 homolog); ENSCPUP00000008426 (annotation not available); TYW1 (tRNA-yW synthesizing protein 1 homolog); CARF (Calcium responsive transcription factor); TYW5 (tRNA-yW synthesizing protein 5); TYW3 (tRNA-yW synthesizing protein 3 homolog); PUS10 (Pseudouridine synthase 10)
Wybutosine metabolic process, and Met-10+ like-protein: TRMT5 (tRNA methyltransferase 5); LCMT2 (Leucine carboxyl methyltransferase 2); TRMT12 (tRNA methyltransferase 12 homolog); TYW1 (tRNA-yW synthesizing protein 1 homolog); TYW5 (tRNA-yW synthesizing protein 5); TYW3 (tRNA-yW synthesizing protein 3 homolog)
Mixed, incl. tRNA dihydrouridine synthesis, and Lysine transport: DUS1L (Dihydrouridine synthase 1 like); DUS2 (Dihydrouridine synthase 2); DTWD2 (DTW domain containing 2); TSR3 (TSR3 ribosome maturation factor); THUMPD1 (THUMP domain containing 1); SLC66A1 (Solute carrier family 66 member 1)
tRNA wobble uridine modification, and Peptidyl-diphthamide metabolic process: DPH1 (Diphthamide biosynthesis 1); ELP1 (Elongator complex protein 1); DPH2 (Diphthamide biosynthesis 2); DPH6 (Diphthamine biosynthesis 6); DPH5 (Diphthamide biosynthesis 5); MOCS3 (Molybdenum cofactor synthesis 3); ELP2 (Elongator acetyltransferase complex subunit 2); CTU2 (Cytosolic thiouridylase subunit 2); URM1 (Ubiquitin related modifier 1); CTU1 (Cytosolic thiouridylase subunit 1); LOC106902412 (Probable tRNA methyltransferase 9-like protein); ELP3 (Elongator acetyltransferase complex subunit 3); ELP4 (Elongator acetyltransferase complex subunit 4); ELP6 (Elongator acetyltransferase complex subunit 6); ENSCPUP00000028322 (annotation not available); ENSCPUP00000028323 (annotation not available)
tRNA wobble uridine modification: ELP1 (Elongator complex protein 1); MOCS3 (Molybdenum cofactor synthesis 3); ELP2 (Elongator acetyltransferase complex subunit 2); CTU2 (Cytosolic thiouridylase subunit 2); URM1 (Ubiquitin related modifier 1); CTU1 (Cytosolic thiouridylase subunit 1); LOC106902412 (Probable tRNA methyltransferase 9-like protein); ELP3 (Elongator acetyltransferase complex subunit 3); ELP4 (Elongator acetyltransferase complex subunit 4); ELP6 (Elongator acetyltransferase complex subunit 6)
Elongator holoenzyme complex: ELP1 (Elongator complex protein 1); ELP2 (Elongator acetyltransferase complex subunit 2); ELP3 (Elongator acetyltransferase complex subunit 3); ELP4 (Elongator acetyltransferase complex subunit 4); ELP6 (Elongator acetyltransferase complex subunit 6)
Peptidyl-diphthamide metabolic process: DPH1 (Diphthamide biosynthesis 1); DPH2 (Diphthamide biosynthesis 2); DPH6 (Diphthamine biosynthesis 6); DPH5 (Diphthamide biosynthesis 5); ENSCPUP00000028322 (annotation not available); ENSCPUP00000028323 (annotation not available)
Mixed, incl. Protein ufmylation, and Peptidase family C78: QPCT (Glutaminyl-peptide cyclotransferase); UBA5 (Ubiquitin like modifier activating enzyme 5); QTRT2 (Queuine tRNA-ribosyltransferase accessory subunit 2); WDYHV1 (WDYHV motif containing 1); ENSCPUP00000011877 (annotation not available); DDRGK1 (DDRGK domain containing 1); UFL1 (UFM1 specific ligase 1); TMED6 (Transmembrane p24 trafficking protein 6); TRABD (TraB domain containing); UFM1 (Ubiquitin fold modifier 1); CDK5RAP3 (CDK5 regulatory subunit associated protein 3); UFSP2 (UFM1 specific peptidase 2)
Protein ufmylation: UBA5 (Ubiquitin like modifier activating enzyme 5); ENSCPUP00000011877 (annotation not available); DDRGK1 (DDRGK domain containing 1); UFL1 (UFM1 specific ligase 1); UFM1 (Ubiquitin fold modifier 1); CDK5RAP3 (CDK5 regulatory subunit associated protein 3); UFSP2 (UFM1 specific peptidase 2)
Mixed, incl. protein-N-terminal asparagine amidohydrolase activity, and tRNA-guanine transglycosylation: QPCT (Glutaminyl-peptide cyclotransferase); QTRT2 (Queuine tRNA-ribosyltransferase accessory subunit 2); WDYHV1 (WDYHV motif containing 1); TMED6 (Transmembrane p24 trafficking protein 6); TRABD (TraB domain containing)
Mixed, incl. Lipid transport, and tRNA dihydrouridine synthesis: TEX2 (Testis expressed 2); ARV1 (ARV1 homolog, fatty acid homeostasis modulator); LOC106884652 (Testis-expressed sequence 2 protein-like); BCAP29 (B cell receptor associated protein 29); DUS4L (Dihydrouridine synthase 4 like); GPR22 (G protein-coupled receptor 22); MCF2L2 (MCF.2 cell line derived transforming sequence-like 2); PDZD8 (PDZ domain containing 8)
Mixed, incl. Lactate transport, and Monocarboxylic acid transmembrane transporter activity: WBP1L (WW domain binding protein 1 like); ZNF207 (Zinc finger protein 207); SLC16A3 (Solute carrier family 16 member 3); SLC16A5 (Solute carrier family 16 member 5); SLC25A48 (Solute carrier family 25 member 48); RNF149 (Ring finger protein 149); SLC16A7 (Solute carrier family 16 member 7); SHISAL1 (Shisa like 1); BRI3BP (BRI3 binding protein); SLC16A14 (Solute carrier family 16 member 14); ENSCPUP00000014087 (annotation not available); SLC16A1 (Solute carrier family 16 member 1); ZNF319 (Zinc finger protein 319); SLC16A9 (Solute carrier family 16 member 9); LOC106899164 (Protein AF1q-like); SHISAL2A (Shisa like 2A); CYYR1 (Cysteine and tyrosine rich 1); SLC16A13 (Solute carrier family 16 member 13); COLCA2 (Colorectal cancer associated 2); C11orf53 (Chromosome 11 open reading frame 53); RLF (Rearranged L-myc fusion); EMB (Embigin); SLC16A8 (Solute carrier family 16 member 8); JOSD1 (Josephin domain containing 1); SLC16A6 (Solute carrier family 16 member 6); VOPP1 (VOPP1 WW domain binding protein)
Lactate transport, and Monocarboxylic acid transmembrane transporter activity: ZNF207 (Zinc finger protein 207); SLC16A3 (Solute carrier family 16 member 3); SLC16A5 (Solute carrier family 16 member 5); SLC25A48 (Solute carrier family 25 member 48); RNF149 (Ring finger protein 149); SLC16A7 (Solute carrier family 16 member 7); BRI3BP (BRI3 binding protein); SLC16A14 (Solute carrier family 16 member 14); SLC16A1 (Solute carrier family 16 member 1); ZNF319 (Zinc finger protein 319); SLC16A9 (Solute carrier family 16 member 9); SLC16A13 (Solute carrier family 16 member 13); EMB (Embigin); SLC16A8 (Solute carrier family 16 member 8); JOSD1 (Josephin domain containing 1); SLC16A6 (Solute carrier family 16 member 6)
Lactate transport, and Carnitine transmembrane transporter activity: SLC16A3 (Solute carrier family 16 member 3); SLC16A5 (Solute carrier family 16 member 5); SLC25A48 (Solute carrier family 25 member 48); SLC16A7 (Solute carrier family 16 member 7); SLC16A1 (Solute carrier family 16 member 1); SLC16A9 (Solute carrier family 16 member 9); SLC16A13 (Solute carrier family 16 member 13); EMB (Embigin); SLC16A8 (Solute carrier family 16 member 8); SLC16A6 (Solute carrier family 16 member 6)
Lactate transport: SLC16A3 (Solute carrier family 16 member 3); SLC16A7 (Solute carrier family 16 member 7); SLC16A1 (Solute carrier family 16 member 1); EMB (Embigin); SLC16A8 (Solute carrier family 16 member 8)
Mixed, incl. Negative regulator of p53/TP53, and PA domain: ZNF207 (Zinc finger protein 207); RNF149 (Ring finger protein 149); BRI3BP (BRI3 binding protein); SLC16A14 (Solute carrier family 16 member 14); ZNF319 (Zinc finger protein 319); JOSD1 (Josephin domain containing 1)
Mixed, incl. WW domain-binding protein 1, and POU domain, class 2, associating factor 1: WBP1L (WW domain binding protein 1 like); SHISAL1 (Shisa like 1); ENSCPUP00000014087 (annotation not available); LOC106899164 (Protein AF1q-like); SHISAL2A (Shisa like 2A); CYYR1 (Cysteine and tyrosine rich 1); COLCA2 (Colorectal cancer associated 2); C11orf53 (Chromosome 11 open reading frame 53); RLF (Rearranged L-myc fusion); VOPP1 (VOPP1 WW domain binding protein)
Mixed, incl. Wnt and FGF inhibitory regulator, and Keratinization: SHISAL1 (Shisa like 1); ENSCPUP00000014087 (annotation not available); SHISAL2A (Shisa like 2A); CYYR1 (Cysteine and tyrosine rich 1); VOPP1 (VOPP1 WW domain binding protein)
Mixed, incl. Regulation of Rac protein signal transduction, and Plasma membrane tubulation: LOC106895511 (Rho GTPase-activating protein 20-like); PACSIN2 (Protein kinase C and casein kinase substrate in neurons 2); LGALSL (Galectin like); AOAH (Acyloxyacyl hydrolase); TAGAP (T cell activation RhoGTPase activating protein); PJVK (Pejvakin); ARHGAP44 (Rho GTPase activating protein 44); ARHGAP25 (Rho GTPase activating protein 25); RIPOR3 (RIPOR family member 3); ARHGAP31 (Rho GTPase activating protein 31); SASH3 (SAM and SH3 domain containing 3); MPRIP (Myosin phosphatase Rho interacting protein); FAM13C (Family with sequence similarity 13 member C); ARHGAP24 (Rho GTPase activating protein 24); PACSIN3 (Protein kinase C and casein kinase substrate in neurons 3); SRGAP2 (SLIT-ROBO Rho GTPase activating protein 2); ARHGAP20 (Rho GTPase activating protein 20); DEAF1 (DEAF1 transcription factor); SH3BP1 (SH3 domain binding protein 1); ENSCPUP00000022621 (annotation not available); ENSCPUP00000022626 (annotation not available); TRIOBP (TRIO and F-actin binding protein); ENSCPUP00000024413 (annotation not available); ENSCPUP00000024414 (annotation not available); ENSCPUP00000024415 (annotation not available); PACSIN1 (Protein kinase C and casein kinase substrate in neurons 1); SLC50A1 (Solute carrier family 50 member 1); RAI14 (Retinoic acid induced 14); ZMYND11 (Zinc finger MYND-type containing 11)
Mixed, incl. Regulation of Rac protein signal transduction, and Negative regulation of Rho guanyl-nucleotide exchange factor activity: LOC106895511 (Rho GTPase-activating protein 20-like); TAGAP (T cell activation RhoGTPase activating protein); ARHGAP44 (Rho GTPase activating protein 44); ARHGAP25 (Rho GTPase activating protein 25); RIPOR3 (RIPOR family member 3); ARHGAP31 (Rho GTPase activating protein 31); SASH3 (SAM and SH3 domain containing 3); SRGAP2 (SLIT-ROBO Rho GTPase activating protein 2); ARHGAP20 (Rho GTPase activating protein 20); SH3BP1 (SH3 domain binding protein 1); ENSCPUP00000022621 (annotation not available); ENSCPUP00000024413 (annotation not available); ENSCPUP00000024414 (annotation not available); ENSCPUP00000024415 (annotation not available)
The Nebulin repeat is present also in Las1. Tandem arrays of these repeats are known to bind actin., and Tropomodulin: NRAP (Nebulin related anchoring protein); ENSCPUP00000005654 (annotation not available); PALLD (Palladin, cytoskeletal associated protein); ENSCPUP00000021575 (annotation not available); TMOD2 (Tropomodulin-2)
Regulation of Rac protein signal transduction, and Fes/CIP4 homology domain: ARHGAP31 (Rho GTPase activating protein 31); SRGAP2 (SLIT-ROBO Rho GTPase activating protein 2); SH3BP1 (SH3 domain binding protein 1); ENSCPUP00000024413 (annotation not available); ENSCPUP00000024414 (annotation not available); ENSCPUP00000024415 (annotation not available)
Mixed, incl. Negative regulation of Rho guanyl-nucleotide exchange factor activity, and Lymphocyte signaling adaptor protein: LOC106895511 (Rho GTPase-activating protein 20-like); TAGAP (T cell activation RhoGTPase activating protein); ARHGAP25 (Rho GTPase activating protein 25); RIPOR3 (RIPOR family member 3); SASH3 (SAM and SH3 domain containing 3)
Mixed, incl. Plasma membrane tubulation, and SAND domain: PACSIN2 (Protein kinase C and casein kinase substrate in neurons 2); PJVK (Pejvakin); MPRIP (Myosin phosphatase Rho interacting protein); PACSIN3 (Protein kinase C and casein kinase substrate in neurons 3); DEAF1 (DEAF1 transcription factor); ENSCPUP00000022626 (annotation not available); TRIOBP (TRIO and F-actin binding protein); PACSIN1 (Protein kinase C and casein kinase substrate in neurons 1); SLC50A1 (Solute carrier family 50 member 1); RAI14 (Retinoic acid induced 14); ZMYND11 (Zinc finger MYND-type containing 11)
Plasma membrane tubulation, and Positive regulation of substrate adhesion-dependent cell spreading: PACSIN2 (Protein kinase C and casein kinase substrate in neurons 2); PACSIN3 (Protein kinase C and casein kinase substrate in neurons 3); TRIOBP (TRIO and F-actin binding protein); PACSIN1 (Protein kinase C and casein kinase substrate in neurons 1); RAI14 (Retinoic acid induced 14)
Mixed, incl. A domain family that is part of the cupin metalloenzyme superfamily., and Nucleosomal DNA binding: LOC106901053 (Histone H1.01); LOC106901051 (Histone H1.10-like); ENSCPUP00000001708 (annotation not available); LOC106891262 (LON peptidase N-terminal domain and RING finger protein 1-like); LONRF3 (LON peptidase N-terminal domain and ring finger 3); KDM4A (Lysine demethylase 4A); ZFYVE21 (Zinc finger FYVE-type containing 21); HR (HR lysine demethylase and nuclear receptor corepressor); RIOX2 (Ribosomal oxygenase 2); DFFB (DNA fragmentation factor subunit beta); ENSCPUP00000010004 (annotation not available); ENSCPUP00000010416 (annotation not available); LOC106899798 (T-cell surface glycoprotein CD1b-1-like); RIOX1 (Ribosomal oxygenase 1); KDM3A (Lysine demethylase 3A); RCCD1 (RCC1 domain containing 1); LONRF1 (LON peptidase N-terminal domain and ring finger 1); CRTAM (Cytotoxic and regulatory T cell molecule); KDM4B (Lysine demethylase 4B); KDM8 (Lysine demethylase 8); HSPBAP1 (HSPB1 associated protein 1); H1-10 (Histone H1x); KDM4C (Lysine-specific demethylase 4C-like); JMJD4 (Jumonji domain containing 4)
Mixed, incl. Nucleosomal DNA binding, and Histone H3-tri/dimethyl-lysine-9 demethylase activity: LOC106901053 (Histone H1.01); LOC106901051 (Histone H1.10-like); ENSCPUP00000001708 (annotation not available); LOC106891262 (LON peptidase N-terminal domain and RING finger protein 1-like); LONRF3 (LON peptidase N-terminal domain and ring finger 3); KDM4A (Lysine demethylase 4A); DFFB (DNA fragmentation factor subunit beta); ENSCPUP00000010004 (annotation not available); LONRF1 (LON peptidase N-terminal domain and ring finger 1); KDM4B (Lysine demethylase 4B); H1-10 (Histone H1x); KDM4C (Lysine-specific demethylase 4C-like)
Histone H3-tri/dimethyl-lysine-9 demethylase activity, and ATP-dependent protease La (LON) substrate-binding domain: LONRF3 (LON peptidase N-terminal domain and ring finger 3); KDM4A (Lysine demethylase 4A); ENSCPUP00000010004 (annotation not available); LONRF1 (LON peptidase N-terminal domain and ring finger 1); KDM4B (Lysine demethylase 4B)
Histone H3-K36 demethylation, and Positive regulation of translational termination: RIOX1 (Ribosomal oxygenase 1); RCCD1 (RCC1 domain containing 1); KDM8 (Lysine demethylase 8); HSPBAP1 (HSPB1 associated protein 1); JMJD4 (Jumonji domain containing 4)
Mixed, incl. Spectrin repeat, and Domain of unknown function (DUF4757): LOC106898583 (Alpha-actinin-4-like); ENSCPUP00000000442 (annotation not available); ENSCPUP00000003641 (annotation not available); SSX2IP (SSX family member 2 interacting protein); LASP1 (LIM and SH3 protein 1); ACTN1 (Actinin alpha 1); LMO7 (LIM domain 7); MICALL1 (MICAL like 1)
Mixed, incl. Peptidase family M13, and Transport of nucleotide sugars: PRCP (Prolylcarboxypeptidase); SLC35F2 (Solute carrier family 35 member F2); APOLD1 (Apolipoprotein L domain containing 1); PREPL (Prolyl endopeptidase like); SLC35B3 (Solute carrier family 35 member B3); SLC35B2 (Solute carrier family 35 member B2); SDK1 (Sidekick cell adhesion molecule 1); XPNPEP1 (X-prolyl aminopeptidase 1); SLC35E4 (Solute carrier family 35 member E4); BCAR3 (BCAR3 adaptor protein, NSP family member); SLC35A2 (Solute carrier family 35 member A2); ATP23 (ATP23 metallopeptidase and ATP synthase assembly factor homolog); SLC35C2 (Solute carrier family 35 member C2); ENSCPUP00000008119 (annotation not available); MMEL1 (Membrane metalloendopeptidase like 1); SLC35E2B (Solute carrier family 35 member E2-like); TPP2 (Tripeptidyl peptidase 2); CLTRN (Collectrin, amino acid transport regulator); DPP7 (Dipeptidyl peptidase 7); PEPD (Peptidase D); XPNPEP2 (X-prolyl aminopeptidase 2); COL20A1 (Collagen type XX alpha 1 chain); SLC35F1 (Solute carrier family 35 member F1); TMEM241 (Transmembrane protein 241); ECE1 (Endothelin converting enzyme 1); TMEM144 (Transmembrane protein 144); PREP (Prolyl endopeptidase); LYPD1 (LY6/PLAUR domain containing 1); SLC35F5 (Solute carrier family 35 member F5); MEP1A (Meprin A subunit alpha); SLC35G2 (Solute carrier family 35 member G2); BICC1 (BicC family RNA binding protein 1); SLC35A4 (Solute carrier family 35 member A4); SLC35F3 (Solute carrier family 35 member F3); LOC106894728 (Acylamino-acid-releasing enzyme-like); ENSCPUP00000019024 (annotation not available); ENSCPUP00000019025 (annotation not available); ENSCPUP00000019027 (annotation not available); LOC106886719 (Endothelin-converting enzyme 2-like); PHEX (Phosphate regulating endopeptidase homolog X-linked); SLC35G1 (Solute carrier family 35 member G1); SURF2 (Surfeit 2); SLC35C1 (Solute carrier family 35 member C1); LOC106892745 (Astacin-like metalloendopeptidase); MIPEP (Mitochondrial intermediate peptidase); TENT2 (Terminal nucleotidyltransferase 2); NLN (Neurolysin); DPP9 (Dipeptidyl peptidase 9); XPNPEP3 (X-prolyl aminopeptidase 3); FASTKD3 (FAST kinase domains 3); ENSCPUP00000023228 (annotation not available); MME (Membrane metalloendopeptidase); ECEL1 (Endothelin converting enzyme like 1); MEP1B (Meprin A subunit beta); PITRM1 (Pitrilysin metallopeptidase 1); SLC35E1 (Solute carrier family 35 member E1); BLMH (Bleomycin hydrolase)
